MapMan bin: Amino acid metabolism > biosynthesis > pyruvate family > pyruvate-derived amino acids > valine/leucine/isoleucine aminotransferase
Species: Dioscorea dumetorum
Database: MapMan bin assignment (PLAZA 5.0)
Identifier: 4.1.3.2.4
Parent bin: Amino acid metabolism > biosynthesis > pyruvate family > pyruvate-derived amino acids

Genes assigned to this bin (3):
- DDU784G0034
- DDU801G0031
- DDU550G0632
